Organism: Aspergillus thermomutatus. Proteins placed by automatic annotation (unreviewed entries).

Other members. Genes: CDV56_101457 (A0A397G2Z8), CDV56_100302 (A0A397G6K0), UBA1 (CDV56_103387, A0A397G820), CDV56_101520 (A0A397GFW9), CDV56_105950 (A0A397GHV1), CDV56_102730 (A0A397GLU2), CDV56_107499 (A0A397H3P5), CDV56_106775 (A0A397H4H3), BRE1 (CDV56_108435, A0A397H6N9), CDV56_104969 (A0A397HD69), CDV56_108329 (A0A397HEN6), RBX1 (CDV56_108886, A0A397HKX8), CDV56_102550 (A0A397HMI3), RAD18 (CDV56_107373, A0A397HN87), CDV56_104422 (A0A397HUI1)

Pathway: protein ubiquitination (protein modification) in Aspergillus thermomutatus.
